# Solute transport > carrier-mediated transport > APC superfamily > AAAP family > proline transporter (ProT)

Organism: Solanum tuberosum
Source: MapMan bin assignment (PLAZA 5.0)

Genes assigned to this bin (4):
LOC102590022, LOC102590337, LOC102596983, LOC102597538

Identifier: 24.2.3.4.3
Parent bin: Solute transport > carrier-mediated transport > APC superfamily > AAAP family
